Glycine and Serine Metabolism in Chryseobacterium soldanellicola DSM 17072
Subsystem of EMBL GEMs Chryseobacterium soldanellicola DSM 17072, a genome-scale metabolic model of Chryseobacterium soldanellicola DSM 17072. It holds 9 reactions and 13 genes.
The model file names no subsystems; reactions are grouped by the subsystem or pathway that their identifiers have in BiGG, VMH, KEGG or MetaCyc, so a group may be only a fragment of its pathway.

- NADP+ + D-Serine <=> 2-Aminomalonate semialdehyde + H+ + NADPH in the cytosol. D-serine dehydrogenase, encoded by WP_089755221.1.
- NADP+ + L-Serine <=> 2-Aminomalonate semialdehyde + H+ + NADPH in the cytosol. L-serine dehydrogenase (EC 1.1.1.276), encoded by WP_089755221.1.
- 3-Phospho-D-glycerate + NAD+ => 3-Phosphohydroxypyruvate + H+ + NADH in the cytosol. Phosphoglycerate dehydrogenase (EC 1.1.1.95), encoded by WP_089752771.1 or WP_089755455.1.
- 3-Phosphohydroxypyruvate + L-Glutamate => 2-Oxoglutarate + O-Phospho-L-serine in the cytosol. Phosphoserine transaminase (EC 2.6.1.52), encoded by WP_089757230.1.
- H2O + O-Phospho-L-serine => Phosphate + L-Serine in the cytosol. Phosphoserine phosphatase (L-serine) (EC 3.1.3.3), encoded by WP_089753361.1.
- L-Serine + 5,6,7,8-Tetrahydrofolate <=> Glycine + H2O + 5,10-Methylenetetrahydrofolate in the cytosol. Glycine hydroxymethyltransferase, reversible (EC 2.1.2.1), encoded by WP_089755972.1.
- Acetyl-CoA + Glycine <=> L-2-Amino-3-oxobutanoate + CoA in the cytosol. Glycine C-acetyltransferase (EC 2.3.1.37), encoded by WP_089752918.1 or WP_089756982.1 or WP_089757252.1.
- L-Serine => Ammonium + Pyruvate in the cytosol. L-serine deaminase (EC 4.3.1.19), encoded by WP_089753107.1 or WP_089755324.1.
- H2O + O2 + Sarcosine => Formaldehyde + Glycine + Hydrogen peroxide in the cytosol. Sarcosine oxidase (EC 1.5.3.1), encoded by WP_089753330.1 or WP_089756799.1.

Genes: WP_089755221.1, WP_089755972.1, WP_089752918.1, WP_089756982.1, WP_089757252.1, WP_089752771.1, WP_089755455.1, WP_089757230.1, WP_089753361.1, WP_089753330.1, WP_089756799.1, WP_089753107.1, WP_089755324.1